Pathway: RNA polymerase - Pseudomonas tussilaginis
KEGG pathway ptus03020
Organism: Pseudomonas tussilaginis (Prokaryotes > Bacteria > other Gammaproteobacteria > Pseudomonas)
Derived from the reference map by orthology, which does not show that the pathway is active here.
Only part of this genome's gene assignments is listed here.
Class: Genetic Information Processing > Transcription

Genes:
rpoA (QC631_002020): DNA-directed RNA polymerase subunit alpha [K03040; EC 2.7.7.6]
rpoB (QC631_001860): DNA-directed RNA polymerase subunit beta [K03043; EC 2.7.7.6]
rpoC (QC631_001865): DNA-directed RNA polymerase subunit beta' [K03046; EC 2.7.7.6]
rpoZ (QC631_025030): DNA-directed RNA polymerase subunit omega [K03060; EC 2.7.7.6]
